Starch and sucrose metabolism - Parascardovia denticolens
KEGG pathway pdo00500
Organism: Parascardovia denticolens (Prokaryotes > Bacteria > Actinomycetota > Parascardovia)
Projected from a reference pathway through KEGG orthologs, so not all of it need apply to this organism.
Class: Metabolism > Carbohydrate metabolism

## Glycogen degradation, glycogen => glucose-6P (module M00855, complete in this genome)
(1) Starch => D-Glucose 1-phosphate. Starch + Orthophosphate <=> Amylose + D-Glucose 1-phosphate (R02111, EC 2.4.1.1). Catalysed by glycogen phosphorylase: PSDT_1511; 4-alpha-glucanotransferase: PSDT_1349; pullulanase: PSDT_0167, PSDT_1293.
(2) D-Glucose 1-phosphate <=> D-Glucose 6-phosphate (R08639, EC 5.4.2.2). Catalysed by phosphoglucomutase: PSDT_1019.

## Trehalose biosynthesis, D-glucose-1P => trehalose (module M00565, partly present)
(1) D-Glucose 1-phosphate => ADP-glucose. ATP + D-Glucose 1-phosphate <=> Diphosphate + ADP-glucose (R00948, EC 2.7.7.27). Catalysed by glucose-1-phosphate adenylyltransferase: PSDT_0860.
(2) ADP-glucose => Amylose. Reaction R02421. No gene is listed for this step.
(3) Amylose <=> Starch (R02110, EC 2.4.1.18). Catalysed by 1,4-alpha-glucan branching enzyme: PSDT_0941.
(4) Starch => Maltodextrin. Starch + n H2O <=> (n+1) Maltodextrin (R11261, EC 3.2.1.68). Catalysed by isoamylase: PSDT_0920.
(5) Maltodextrin <=> 1-alpha-D-[(1->4)-alpha-D-Glucosyl](n-1)-alpha-D-glucopyranoside. Reaction R01824. No gene is listed for this step.
(6) 1-alpha-D-[(1->4)-alpha-D-Glucosyl](n-1)-alpha-D-glucopyranoside => alpha,alpha-Trehalose. Reaction R11256. No gene is listed for this step.

## Further reactions
  D-Glucose 1-phosphate => UDP-glucose. UTP + D-Glucose 1-phosphate <=> Diphosphate + UDP-glucose (R00289, EC 2.7.7.9). Catalysed by UTP--glucose-1-phosphate uridylyltransferase: PSDT_0796.
  D-Glucose => D-Glucose 6-phosphate. ATP + D-Glucose <=> ADP + D-Glucose 6-phosphate (R00299, EC 2.7.1.2). Catalysed by glucokinase: PSDT_0729.
  D-Glucose 6-phosphate <=> D-Fructose 6-phosphate (R00771, EC 5.3.1.9). Catalysed by glucose-6-phosphate isomerase: PSDT_0222.
  D-Glucose 1-phosphate + ADP-glucose => alpha-Maltose 1-phosphate. ADP-glucose + D-Glucose 1-phosphate <=> ADP + alpha-Maltose 1-phosphate (R11530, EC 2.4.1.342). Catalysed by alpha-maltose-1-phosphate synthase: PSDT_0843.
  alpha-Maltose 1-phosphate => Amylose. alpha-Maltose 1-phosphate + Amylose(n) <=> Orthophosphate + Amylose(n+2) (R09994, EC 2.4.99.16). Catalysed by starch synthase (maltosyl-transferring): PSDT_1415.
  Cellobiose => D-Glucose. Cellobiose + H2O <=> 2 D-Glucose (R00306, EC 3.2.1.21). Catalysed by beta-glucosidase: PSDT_0011, PSDT_0013, PSDT_0661; beta-glucosidase: PSDT_0978.
  Cellodextrin => Cellobiose + D-Glucose. Cellodextrin + (n-2) H2O <=> (n-2) D-Glucose + Cellobiose (R02887, EC 3.2.1.21). Catalysed by beta-glucosidase: PSDT_0011, PSDT_0013, PSDT_0661; beta-glucosidase: PSDT_0978.
  Maltose => D-Glucose. Maltose + H2O <=> 2 D-Glucose (R00028, EC 3.2.1.20). Catalysed by alpha-glucosidase: PSDT_1074, PSDT_1075.
  Maltose => D-Glucose + Amylose. Amylose + n D-Glucose <=> n Maltose (R05196, EC 2.4.1.25). Catalysed by 4-alpha-glucanotransferase: PSDT_1349.
  Dextrin => D-Glucose. Dextrin + H2O <=> D-Glucose + Dextrin (R01791, EC 3.2.1.10). Catalysed by oligo-1,6-glucosidase: PSDT_0319, PSDT_1490.
  Sucrose => D-Glucose + D-Fructose. Sucrose + H2O <=> D-Fructose + D-Glucose (R00801, EC 3.2.1.10, 3.2.1.20). Catalysed by oligo-1,6-glucosidase: PSDT_0319, PSDT_1490; alpha-glucosidase: PSDT_1074, PSDT_1075.
  D-Fructose => D-Fructose 6-phosphate. ATP + D-Fructose <=> ADP + D-Fructose 6-phosphate (R00760, EC 2.7.1.4). Catalysed by fructokinase: PSDT_0641, PSDT_0670.
  Sucrose <=> D-Fructose + D-Glucose 1-phosphate. Sucrose + Orthophosphate <=> D-Fructose + D-Glucose 1-phosphate (R00803, EC 2.4.1.7). Catalysed by sucrose phosphorylase: PSDT_1486.
  Isomaltose => D-Glucose. Isomaltose + H2O <=> alpha-D-Glucose + D-Glucose (R01718, EC 3.2.1.10). Catalysed by oligo-1,6-glucosidase: PSDT_0319, PSDT_1490.
  1,3-beta-D-Glucan => D-Glucose. 1,3-beta-D-Glucan + H2O <=> D-Glucose + 1,3-beta-D-Glucan (R00308, EC 3.2.1.58). Catalysed by glucan 1,3-beta-glucosidase: PSDT_0440.
  beta-D-Glucoside => D-Glucose. beta-D-Glucoside + H2O <=> D-Glucose + ROH (R03527, EC 3.2.1.21). Catalysed by beta-glucosidase: PSDT_0011, PSDT_0013, PSDT_0661; beta-glucosidase: PSDT_0978.

## Compounds on the reference map, across all species
UDP-glucose; D-Glucose; D-Fructose 6-phosphate; Sucrose; D-Glucose 6-phosphate; D-Fructose; D-Glucose 1-phosphate; Cellobiose; Maltose; Isomaltose; Starch; Dextran; GDP-glucose; ADP-glucose; CDP-glucose; beta-D-Glucose 1-phosphate; alpha,alpha'-Trehalose 6-phosphate; Amylose; Dextrin; Cellulose; beta-D-Glucoside; 1,3-beta-D-Glucan; Cyclomaltodextrin; alpha,alpha-Trehalose; alpha-D-Glucose 1,6-bisphosphate; Levanbiose; Cellodextrin; Maltodextrin; Sucrose 6'-phosphate; Maltose 6'-phosphate; (2,1-beta-D-Fructosyl)n; 6-Phospho-beta-D-glucosyl-(1,4)-D-glucose; 3-Ketosucrose; Levan; 1-alpha-D-[(1->4)-alpha-D-Glucosyl](n-1)-alpha-D-glucopyranoside; Sucrose 6-phosphate; alpha-Maltose 1-phosphate

## Modules complete in this genome
  Glycogen degradation, glycogen => glucose-6P (M00855)

## Related pathways
  Glycolysis / Gluconeogenesis; Mycolic acid biosynthesis; Amino sugar and nucleotide sugar metabolism
